Tetrahydrofolate interconversion in Arcobacter nitrofigilis DSM 7299

Class: One-carbon metabolism. Proteins placed by automatic annotation (unreviewed entries).

Member: glycine hydroxymethyltransferase (EC 2.1.2.1). Genes: glyA (Arnit_0926, D5V308)
  (6R)-5,10-methylene-5,6,7,8-tetrahydrofolate + glycine + H2O = (6S)-5,6,7,8-tetrahydrofolate + L-serine [RHEA:15481]
Member: formate--tetrahydrofolate ligase (EC 6.3.4.3). Genes: fhs (Arnit_1014, D5V395)
  (6S)-5,6,7,8-tetrahydrofolate + formate + ATP = (6R)-10-formyltetrahydrofolate + ADP + phosphate [RHEA:20221]
Member: methenyltetrahydrofolate cyclohydrolase (EC 3.5.4.9); methylenetetrahydrofolate dehydrogenase (NADP(+)) (EC 1.5.1.5). Genes: folD (Arnit_0909, D5V2Z1)
  (6R)-5,10-methenyltetrahydrofolate + H2O = (6R)-10-formyltetrahydrofolate + H(+) [RHEA:23700]
  (6R)-5,10-methylene-5,6,7,8-tetrahydrofolate + NADP(+) = (6R)-5,10-methenyltetrahydrofolate + NADPH [RHEA:22812]
Other members. Genes: Arnit_1408 (D5V5D1)
